Organism: Breoghania corrubedonensis. Proteins placed by automatic annotation (unreviewed entries).

Sub-pathway: N(2)-acetyl-L-ornithine from L-glutamate
Step 1 of 4: amino-acid N-acetyltransferase (EC 2.3.1.1); glutamate N-acetyltransferase (EC 2.3.1.35). Genes: argJ (C8N35_108183, A0A2T5V5Z0)
  L-glutamate + acetyl-CoA = N-acetyl-L-glutamate + CoA + H(+) [RHEA:24292]
  N(2)-acetyl-L-ornithine + L-glutamate = N-acetyl-L-glutamate + L-ornithine [RHEA:15349]
Step 2 of 4: acetylglutamate kinase (EC 2.7.2.8). Genes: argB (C8N35_101539, A0A2T5VFF0)
  N-acetyl-L-glutamate + ATP = N-acetyl-L-glutamyl 5-phosphate + ADP [RHEA:14629]
Step 3 of 4: N-acetyl-gamma-glutamyl-phosphate reductase (EC 1.2.1.38). Genes: argC (C8N35_10378, A0A2T5VAX0)
  N-acetyl-L-glutamate 5-semialdehyde + phosphate + NADP(+) = N-acetyl-L-glutamyl 5-phosphate + NADPH + H(+) [RHEA:21588]
Step 4 of 4: acetylornithine transaminase (EC 2.6.1.11). Genes: argD (C8N35_101182, A0A2T5VEG3)
  N(2)-acetyl-L-ornithine + 2-oxoglutarate = N-acetyl-L-glutamate 5-semialdehyde + L-glutamate [RHEA:18049]

Sub-pathway: carbamoyl phosphate from bicarbonate
Step 1 of 1: carbamoyl-phosphate synthase (glutamine-hydrolyzing) (EC 6.3.5.5). Genes: carA (C8N35_108140, A0A2T5V5T2)
  hydrogencarbonate + L-glutamine + 2 ATP + H2O = carbamoyl phosphate + L-glutamate + 2 ADP + phosphate + 2 H(+) [RHEA:18633]
  L-glutamine + H2O = L-glutamate + NH4(+) [RHEA:15889]
Step 1 of 1: carbamoyl-phosphate synthase (glutamine-hydrolyzing) (EC 6.3.5.5); carbamoyl-phosphate synthase (ammonia) (EC 6.3.4.16). Genes: carB (C8N35_108135, A0A2T5V5S4)
  hydrogencarbonate + L-glutamine + 2 ATP + H2O = carbamoyl phosphate + L-glutamate + 2 ADP + phosphate + 2 H(+) [RHEA:18633]
  hydrogencarbonate + NH4(+) + 2 ATP = carbamoyl phosphate + 2 ADP + phosphate + 2 H(+) [RHEA:18029]

Sub-pathway: L-arginine from L-ornithine and carbamoyl phosphate
Step 2 of 3: argininosuccinate synthase (EC 6.3.4.5). Genes: argG (C8N35_10351, A0A2T5VAT7)
  L-citrulline + L-aspartate + ATP = 2-(N(omega)-L-arginino)succinate + AMP + diphosphate + H(+) [RHEA:10932]
Step 3 of 3: argininosuccinate lyase (EC 4.3.2.1). Genes: argH (C8N35_1011502, A0A2T5VIA5)
  2-(N(omega)-L-arginino)succinate = fumarate + L-arginine [RHEA:24020]

Not placed at a step:
Other members. Genes: C8N35_104155 (A0A2T5V9V7)

Pathway: L-arginine biosynthesis (amino-acid biosynthesis) in Breoghania corrubedonensis.
